Histidine metabolism - Ascochyta rabiei
KEGG pathway arab00340
Organism: Ascochyta rabiei (Eukaryotes > Fungi > Ascomycetes > Dothideomycetes)
Genes are placed on KEGG's reference pathway by orthology. The organism may not use every step.
Class: Metabolism > Amino acid metabolism

[Histidine biosynthesis, PRPP => histidine (module M00026, complete in this genome)]
1) 5-Phospho-alpha-D-ribose 1-diphosphate <=> 1-(5-Phospho-D-ribosyl)-ATP. 1-(5-Phospho-D-ribosyl)-ATP + Diphosphate <=> ATP + 5-Phospho-alpha-D-ribose 1-diphosphate (R01071, EC 2.4.2.17). Catalysed by ATP phosphoribosyltransferase: EKO05_0008391.
2) 1-(5-Phospho-D-ribosyl)-ATP => Phosphoribosyl-AMP. 1-(5-Phospho-D-ribosyl)-ATP + H2O <=> Phosphoribosyl-AMP + Diphosphate (R04035, EC 3.6.1.31). Catalysed by phosphoribosyl-ATP pyrophosphohydrolase / phosphoribosyl-AMP cyclohydrolase / histidinol dehydrogenase: EKO05_0003743.
3) Phosphoribosyl-AMP => 5-(5-Phospho-D-ribosylaminoformimino)-1-(5-phosphoribosyl)-imidazole-4-carboxamide. Phosphoribosyl-AMP + H2O <=> 5-(5-Phospho-D-ribosylaminoformimino)-1-(5-phosphoribosyl)-imidazole-4-carboxamide (R04037, EC 3.5.4.19). Catalysed by phosphoribosyl-ATP pyrophosphohydrolase / phosphoribosyl-AMP cyclohydrolase / histidinol dehydrogenase: EKO05_0003743.
4) 5-(5-Phospho-D-ribosylaminoformimino)-1-(5-phosphoribosyl)-imidazole-4-carboxamide <=> N-(5'-Phospho-D-1'-ribulosylformimino)-5-amino-1-(5''-phospho-D-ribosyl)-4-imidazolecarboxamide (R04640, EC 5.3.1.16). Catalysed by phosphoribosylformimino-5-aminoimidazole carboxamide ribotide isomerase: EKO05_0002831.
5) N-(5'-Phospho-D-1'-ribulosylformimino)-5-amino-1-(5''-phospho-D-ribosyl)-4-imidazolecarboxamide => D-erythro-1-(Imidazol-4-yl)glycerol 3-phosphate. N-(5'-Phospho-D-1'-ribulosylformimino)-5-amino-1-(5''-phospho-D-ribosyl)-4-imidazolecarboxamide + L-Glutamine <=> D-erythro-1-(Imidazol-4-yl)glycerol 3-phosphate + 1-(5'-Phosphoribosyl)-5-amino-4-imidazolecarboxamide + L-Glutamate (R04558, EC 4.3.2.10). Catalysed by imidazole glycerol-phosphate synthase: EKO05_0000363.
6) D-erythro-1-(Imidazol-4-yl)glycerol 3-phosphate => 3-(Imidazol-4-yl)-2-oxopropyl phosphate. D-erythro-1-(Imidazol-4-yl)glycerol 3-phosphate <=> 3-(Imidazol-4-yl)-2-oxopropyl phosphate + H2O (R03457, EC 4.2.1.19). Catalysed by imidazoleglycerol-phosphate dehydratase: EKO05_0002922.
7) 3-(Imidazol-4-yl)-2-oxopropyl phosphate <=> L-Histidinol phosphate. L-Histidinol phosphate + 2-Oxoglutarate <=> 3-(Imidazol-4-yl)-2-oxopropyl phosphate + L-Glutamate (R03243, EC 2.6.1.9). Catalysed by histidinol-phosphate aminotransferase: EKO05_0005660.
8) L-Histidinol phosphate => L-Histidinol. L-Histidinol phosphate + H2O <=> L-Histidinol + Orthophosphate (R03013, EC 3.1.3.15). Catalysed by histidinol-phosphatase (PHP family): EKO05_0011096.
9) L-Histidinol => L-Histidinal. L-Histidinol + NAD+ <=> L-Histidinal + NADH + H+ (R03012, EC 1.1.1.23). Catalysed by phosphoribosyl-ATP pyrophosphohydrolase / phosphoribosyl-AMP cyclohydrolase / histidinol dehydrogenase: EKO05_0003743.
10) L-Histidinal => L-Histidine. L-Histidinal + H2O + NAD+ <=> L-Histidine + NADH + H+ (R01163, EC 1.1.1.23). Catalysed by phosphoribosyl-ATP pyrophosphohydrolase / phosphoribosyl-AMP cyclohydrolase / histidinol dehydrogenase: EKO05_0003743.

[Ergothioneine biosynthesis, fungi, histidine => ergothioneine (module M01061, complete in this genome)]
1) L-Histidine => Hercynine. L-Histidine + 3 S-Adenosyl-L-methionine + H+ <=> Hercynine + 3 S-Adenosyl-L-homocysteine (R01169, EC 2.1.1.44). Catalysed by L-histidine Nalpha-methyltransferase / hercynylcysteine S-oxide synthase: EKO05_0009390.
2) Hercynine => S-(Hercyn-2-yl)-L-cysteine S-oxide. Hercynine + L-Cysteine + Oxygen <=> S-(Hercyn-2-yl)-L-cysteine S-oxide + H2O (R11014, EC 1.21.3.10). Catalysed by L-histidine Nalpha-methyltransferase / hercynylcysteine S-oxide synthase: EKO05_0009390.
3) S-(Hercyn-2-yl)-L-cysteine S-oxide => Ergothioneine. S-(Hercyn-2-yl)-L-cysteine S-oxide + Reduced acceptor <=> Ergothioneine + Pyruvate + Ammonia + Acceptor (R11023, EC 4.4.1.36). Catalysed by hercynylcysteine S-oxide lyase: EKO05_0000929.

[Further reactions]
Imidazole-4-acetaldehyde => Imidazole-4-acetate. Imidazole-4-acetaldehyde + NAD+ + H2O <=> Imidazole-4-acetate + NADH + H+ (R04065, EC 1.2.1.3). Catalysed by aldehyde dehydrogenase (NAD+): EKO05_0001639, EKO05_0002845, EKO05_0003369, EKO05_0004335, EKO05_0008438.
Carnosine => beta-Alanyl-N(pi)-methyl-L-histidine. S-Adenosyl-L-methionine + Carnosine <=> S-Adenosyl-L-homocysteine + beta-Alanyl-N(pi)-methyl-L-histidine (R02144, EC 2.1.1.22). Catalysed by carnosine N-methyltransferase: EKO05_0006916.

[Modules complete in this genome]
Histidine biosynthesis, PRPP => histidine (M00026)
Ergothioneine biosynthesis, fungi, histidine => ergothioneine (M01061)
